L-cysteine biosynthesis in Virgibacillus chiguensis

Class: Amino-acid biosynthesis. Proteins placed by automatic annotation (unreviewed entries).

Sub-pathway: L-cysteine from L-serine
Step 1 of 2: serine O-acetyltransferase (EC 2.3.1.30). Genes: SAMN05421807_1209 (A0A1M5WYR3)
  L-serine + acetyl-CoA = O-acetyl-L-serine + CoA [RHEA:24560]
Step 2 of 2: cysteine synthase (EC 2.5.1.47). Genes: SAMN05421807_10151 (A0A1M5L9B4), SAMN05421807_1157 (A0A1M5W6Y3)
  O-acetyl-L-serine + hydrogen sulfide = L-cysteine + acetate [RHEA:14829]
